Oryzalexin S biosynthesis

Organism: Brassica napus
Source: Plant Reactome R-BNA-1119521; GO: diterpene phytoalexin biosynthetic process (GO:0051502)

Inferred computationally, by protein orthology, from the curated rice pathway; names of forms and residue numbers follow that pathway's proteins.

Part of: Secondary metabolism

Steps:

(1) syn-copalyl diphosphate->stemar-13-ene
syn-copalyl diphosphate -> stemar-13-ene
Takes place in: plastid stroma
Enzyme or catalyst: Homologues of ent-sandaracopimaradiene synthase (LOC_OS12G30824.1)
Where:
  syn-copalyl diphosphate = 5alpha,9beta,10alpha-labda-8(20),13-dien-15-yl diphosphate
  Homologues of ent-sandaracopimaradiene synthase (LOC_OS12G30824.1) = any of LOC106354788, LOC106430723

Members (2): LOC106354788, LOC106430723